Protein glycosylation in Symbiodinium pilosum

Class: Protein modification. Proteins placed by automatic annotation (unreviewed entries).

Member: alpha-1,3-mannosyl-glycoprotein 2-beta-N-acetylglucosaminyltransferase (EC 2.4.1.101). Genes: POMGNT1 (SPIL2461_LOCUS9385, A0A812QGL0)
  N(4)-(alpha-D-Man-(1->3)-[alpha-D-Man-(1->3)-[alpha-D-Man-(1->6)]-alpha-D-Man-(1->6)]-beta-D-Man-(1->4)-beta-D-GlcNAc-(1->4)-beta-D-GlcNAc)-L-asparaginyl-[protein] (N-glucan mannose isomer 5A1,2) + UDP-N-acetyl-alpha-D-glucosamine = N(4)-{beta-D-GlcNAc-(1->2)-alpha-D-Man-(1->3)-[alpha-D-Man-(1->3)-[alpha-D-Man-(1->6)]-alpha-D-Man-(1->6)]-beta-D-Man-(1->4)-beta-D-GlcNAc-(1->4)-beta-D-GlcNAc}-L-asparaginyl-[protein] + UDP + H(+) [RHEA:11456]
Member: alpha-1,6-mannosyl-glycoprotein 6-beta-N-acetylglucosaminyltransferase (EC 2.4.1.155). Genes: gly-2 (SPIL2461_LOCUS16846, A0A812VR09)
  N(4)-{beta-D-GlcNAc-(1->2)-[beta-D-GlcNAc-(1->4)]-alpha-D-Man-(1->3)-[beta-D-GlcNAc-(1->2)-alpha-D-Man-(1->6)]-beta-D-Man-(1->4)-beta-D-GlcNAc-(1->4)-beta-D-GlcNAc}-L-asparaginyl-[protein] + UDP-N-acetyl-alpha-D-glucosamine = N(4)-{beta-D-GlcNAc-(1->2)-[beta-D-GlcNAc-(1->4)]-alpha-D-Man-(1->3)-[beta-D-GlcNAc-(1->2)-[beta-D-GlcNAc-(1->6)]-alpha-D-Man-(1->6)]-beta-D-Man-(1->4)-beta-D-GlcNAc-(1->4)-beta-D-GlcNAc}-L-asparaginyl-[protein] + UDP + H(+) [RHEA:16921]
Member: dolichyl-diphosphooligosaccharide--protein glycotransferase (EC 2.4.99.18). Genes: STT3B (SPIL2461_LOCUS5663, A0A812MFM6), STT3A (SPIL2461_LOCUS7703, A0A812NQ53), stt3 (SPIL2461_LOCUS8567, A0A812PDD9), stt3 (SPIL2461_LOCUS11071, A0A812RVB4), stt-3 (SPIL2461_LOCUS19569, A0A812X0W2), Stt3b (SPIL2461_LOCUS21330, A0A812XF59)
  a di-trans,poly-cis-dolichyl diphosphooligosaccharide + L-asparaginyl-[protein] = N(4)-(oligosaccharide-(1->4)-N-acetyl-beta-D-glucosaminyl-(1->4)-N-acetyl-beta-D-glucosaminyl)-L-asparaginyl-[protein] + a di-trans,poly-cis-dolichyl diphosphate + H(+) [RHEA:22980]
Member: dolichyl-P-Man:Man7GlcNAc2-PP-dolichol alpha-1,6-mannosyltransferase (EC 2.4.1.260). Genes: ALG12 (SPIL2461_LOCUS14197, A0A812TIG6)
  an alpha-D-Man-(1->2)-alpha-D-Man-(1->2)-alpha-D-Man-(1->3)-[alpha-D-Man-(1->2)-alpha-D-Man-(1->3)-alpha-D-Man-(1->6)]-beta-D-Man-(1->4)-beta-D-GlcNAc-(1->4)-alpha-D-GlcNAc-diphospho-di-trans,poly-cis-dolichol + a di-trans,poly-cis-dolichyl beta-D-mannosyl phosphate = an alpha-D-Man-(1->2)-alpha-D-Man-(1->2)-alpha-D-Man-(1->3)-[alpha-D-Man-(1->2)-alpha-D-Man-(1->3)-[alpha-D-Man-(1->6)]-alpha-D-Man-(1->6)]-beta-D-Man-(1->4)-beta-D-GlcNAc-(1->4)-alpha-D-GlcNAc-diphospho-di-trans,poly-cis-dolichol + a di-trans,poly-cis-dolichyl phosphate + H(+) [RHEA:29535]
Other members. Genes: Slc35a3 (SPIL2461_LOCUS4745, A0A812LTN6), FUT3 (SPIL2461_LOCUS5292, A0A812M3I9), ALG9 (SPIL2461_LOCUS5982, A0A812N427), RPA1 (SPIL2461_LOCUS10252, A0A812R1F2), fucT (SPIL2461_LOCUS10893, A0A812RNJ6), FUT6 (SPIL2461_LOCUS11599, A0A812S139), ALG8 (SPIL2461_LOCUS13147, A0A812T5P2), bre-4 (SPIL2461_LOCUS14147, A0A812TPA6), Tmtc4 (SPIL2461_LOCUS18950, A0A812WRC5), Tmtc4 (SPIL2461_LOCUS20454, A0A812X4X8), FUT6 (SPIL2461_LOCUS20551, A0A812X6L1)
